RNA biosynthesis > transcriptional regulation > MYB  transcription factor superfamily > transcription factor (MYB-related)
Musa acuminata, MapMan bin assignment (PLAZA 5.0)

Identifier: 15.5.2.2
Parent bin: RNA biosynthesis > transcriptional regulation > MYB  transcription factor superfamily

Genes assigned to this bin (59):
Ma10_g00620, Ma02_g10870, Ma06_g20700, Ma04_g14900, Ma09_g20610, Ma08_g19250, Ma07_g27070, Ma08_g20860, Ma10_g10210, Ma08_g05590, Ma08_g05580, Ma05_g08820, Ma05_g31320, Ma05_g21810, Ma05_g15230, Ma05_g08940, Ma10_g02400, Ma04_g07890, Ma02_g24890, Ma06_g28990, Ma09_g05760, Ma04_g14910, Ma10_g05780, Ma08_g02080, Ma06_g29000,
Ma07_g14830, Ma01_g21360, Ma08_g02180, Ma06_g35570, Ma08_g21150, Ma10_g14160, Ma10_g20470, Ma10_g07960, Ma04_g33550, Ma05_g13520, Ma01_g01630, Ma10_g06750, Ma09_g11200, Ma03_g00120, Ma06_g16330, Ma02_g24820, Ma09_g22380, Ma11_g00590, Ma03_g26290, Ma06_g14510, Ma05_g09120, Ma01_g11000, Ma09_g24230, Ma03_g15150, Ma06_g23530,
Ma09_g19370, Ma04_g20130, Ma10_g22430, Ma11_g08680, Ma02_g00240, Ma04_g24870, Ma07_g06930, Ma02_g18680, Ma02_g10880
